Organism: Fusarium vanettenii 77-13-4. Proteins placed by automatic annotation (unreviewed entries).

Member. Genes: NhEF3 (NECHADRAFT_70096, C7Z8K5)
  ATP + H2O = ADP + phosphate + H(+) [RHEA:13065]
Other members. Genes: MEF1 (NECHADRAFT_103031, C7YWN8)

Pathway: polypeptide chain elongation (protein biosynthesis) in Fusarium vanettenii 77-13-4.
